RXRB: predicted functional interactions
Reactome functional interaction network. Organism: Homo sapiens.

- RXRB has a predicted functional interaction (classifier score) with CDC5L (0.89), ESRRB (0.89), HNF4G (0.90), NR2F6 (0.92), NR4A2 (0.94), RXRG (0.89).